CTP biosynthesis via de novo pathway in Rubripirellula obstinata

Class: Pyrimidine metabolism. Proteins placed by automatic annotation (unreviewed entries).

Sub-pathway: UDP from UMP (UMPK route)
Step 1 of 1: UMP kinase (EC 2.7.4.22). Genes: pyrH (LF1_37750, A0A5B1CN65)
  UMP + ATP = UDP + ADP [RHEA:24400]

Sub-pathway: CTP from UDP
Step 2 of 2: CTP synthase (glutamine hydrolyzing) (EC 6.3.4.2). Genes: pyrG (LF1_28240, A0A5B1CK91)
  UTP + L-glutamine + ATP + H2O = CTP + L-glutamate + ADP + phosphate + 2 H(+) [RHEA:26426]
  L-glutamine + H2O = L-glutamate + NH4(+) [RHEA:15889]
  UTP + NH4(+) + ATP = CTP + ADP + phosphate + 2 H(+) [RHEA:16597]
